Cell cycle organisation > germline development > embryogenesis
Arabidopsis thaliana, MapMan bin assignment (PLAZA 5.0)

Identifier: 13.7.4
Parent bin: Cell cycle organisation > germline development
Child terms with annotated genes: Cell cycle organisation > germline development > embryogenesis > regulatory factor (GEX1) (1); Cell cycle organisation > germline development > embryogenesis > regulatory factor (GEX3) (1); Cell cycle organisation > germline development > embryogenesis > regulatory factor (GCD1) (1); Cell cycle organisation > germline development > embryogenesis > E3 ubiquitin protein ligase (RHF) (2)

Cell cycle organisation > germline development > embryogenesis > regulatory factor (GEX1) (1):
- GEX1 (gamete expressed protein 1)

Cell cycle organisation > germline development > embryogenesis > regulatory factor (GEX3) (1):
GEX3

Cell cycle organisation > germline development > embryogenesis > regulatory factor (GCD1) (1):
GCD1

Cell cycle organisation > germline development > embryogenesis > E3 ubiquitin protein ligase (RHF) (2):
RHF1A, RHF2A
